Pyrimidine catabolism in Eubacterium dolichum DSM 3991
Subsystem of AGORA2 Eubacterium dolichum DSM 3991, a genome-scale metabolic model of Eubacterium dolichum DSM 3991, version 2.01. It holds 11 reactions and 5 genes.

1. dCMP deaminase irreversible
   dCMP + Water + proton => dUMP + Ammonium  (cytosol)
   Genes: 428127.7.peg.356

2. 5-Nucleotidase (dUMP), EC 3.1.3.5, 3.1.3.89
   dUMP + Water => Deoxyuridine + hydrogenphosphate  (cytosol)
   Genes: 428127.7.peg.1048

3. DUTP Diphosphatase, EC 3.6.1.-, 3.6.1.23, 3.6.1.9
   dUTP + Water => dUMP + proton + Diphosphate  (cytosol)
   Genes: 428127.7.peg.340

4. 5-Nucleotidase (UMP), EC 3.1.3.5
   Water + UMP => hydrogenphosphate + Uridine  (cytosol)
   Genes: 428127.7.peg.1048

5. Pyrimidine-Nucleoside Phosphorylase (Uracil), EC 2.4.2.2, 2.4.2.3
   hydrogenphosphate + Uridine <=> alpha-D-Ribose 1-phosphate + uracil  (cytosol)
   Genes: 428127.7.peg.1011

6. pyrimidine-nucleoside phosphorylase (cytosine), EC 2.4.2.2
   cytosine + alpha-D-Ribose 1-phosphate => Cytidine + hydrogenphosphate  (cytosol)
   Genes: 428127.7.peg.1011

7. Cytidine Deaminase, EC 3.5.4.5
   Cytidine + Water + proton => Ammonium + Uridine  (cytosol)
   Genes: 428127.7.peg.970

8. 5-Nucleotidase (dCMP), EC 3.1.3.5, 3.1.3.89
   dCMP + Water => Deoxycytidine + hydrogenphosphate  (cytosol)
   Genes: 428127.7.peg.1048

9. Deoxycytidine Deaminase, EC 3.5.4.5
   Deoxycytidine + Water + proton => Deoxyuridine + Ammonium  (cytosol)
   Genes: 428127.7.peg.970

10. 5-Nucleotidase (CMP), EC 3.1.3.5, 3.1.3.91
   CMP + Water => Cytidine + hydrogenphosphate  (cytosol)
   Genes: 428127.7.peg.1048

11. 5-Nucleotidase (dTMP), EC 3.1.3.35, 3.1.3.5, 3.1.3.89
   dTMP + Water => hydrogenphosphate + Thymidine  (cytosol)
   Genes: 428127.7.peg.1048